Guanine degradation in Rotaria socialis

Class: Purine metabolism. Proteins placed by automatic annotation (unreviewed entries).

Sub-pathway: xanthine from guanine
Step 1 of 1: guanine deaminase (EC 3.5.4.3). Genes: UJA718_LOCUS13418 (A0A817QKC2)
  guanine + H2O + H(+) = xanthine + NH4(+) [RHEA:14665]
